One subsystem of AGORA2 Corynebacterium matruchotii ATCC 33806, a genome-scale metabolic model of Corynebacterium matruchotii ATCC 33806, version 2.01: 43 reactions and 15 genes.

1. CDP-glycerol polyglycerophosphate glycerophosphotransferase
   N-Acetyl-beta-D-mannosaminyl-1,4-N-acetyl-D- glucosaminyldiphosphoundecaprenol + 45 CDPglycerol <-> 45 CMP + 45 H+ + Prenol-45n teichoic acid  (cytosol)

2. D-alanine-polyphosphoribitol ligase
   45 D-alanine + 45 ATP + Prenol-45n teichoic acid -> 45 AMP + 45 H2O + 45 Diphosphate + Prenol-45n teichoic acid-alanine substituted  (cytosol)

3. Teichoic acid D-alanine substituted export
   Peptidoglycan polymer (n-1 subunits) + Prenol-45n teichoic acid-alanine substituted <-> glycerol teichoic acid (n=45), linked, D-ala substituted + Undecaprenyl phosphate  (cytosol)

4. UDP-N-acetylglucosamine:undecaprenylphosphate N-acetylglucosamine -1-phosphate transferase, EC 2.7.8.33
   UDP-N-acetyl-alpha-D-glucosamine(2-) + Undecaprenyl phosphate -> UMP + Undecaprenyl diphospho N-acetyl-glucosamine  (cytosol)
   Genes: CORMATOL_RS11765

5. Minor teichoic acid synthesis (n=30)
   H2O + 30 UDP-N-acetyl-D-galactosamine(2-) + 30 UDPglucose <-> minor teichoic acid (acetylgalactosamine glucose phosphate, n=30) + 30 UDP + 30 UMP  (cytosol)

6. phospho-N-acetylmuramoyl-pentapeptide-transferase (gamma-glutamate), EC 2.7.8.13
   UDP-N-acetylmuramoyl-L-alanyl-gamma-D-glutamyl-L-lysyl-D-alanyl-D-alanine + Undecaprenyl phosphate -> Undecaprenyl-diphospho-N-acetylmuramoyl-L-alanyl-gamma-D-glutamyl-L-lysyl-D-alanyl-D-alanine + UMP  (cytosol)
   Genes: CORMATOL_RS08045

7. UDP-N-acetylglucosamine-N-acetylmuramyl-(pentapeptide)pyrophosphoryl-undecaprenol N-acetylglucosamine transferase, EC 2.4.1.227
   Undecaprenyl-diphospho-N-acetylmuramoyl-L-alanyl-gamma-D-glutamyl-L-lysyl-D-alanyl-D-alanine + UDP-N-acetyl-alpha-D-glucosamine(2-) -> H+ + Undecaprenyl-diphospho-N-acetylmuramoyl-(N-acetylglucosamine)-L-alanyl-gamma-D-glutamyl-L-lysyl-D-alanyl-D-alanine + UDP  (cytosol)
   Genes: CORMATOL_RS08060

8. glutamine synthetase (uaaGgla), EC 6.3.1.2
   ATP + Ammonium + Undecaprenyl-diphospho-N-acetylmuramoyl-(N-acetylglucosamine)-L-alanyl-gamma-D-glutamyl-L-lysyl-D-alanyl-D-alanine -> ADP + H+ + phosphate + Undecaprenyl-diphospho-N-acetylmuramoyl-(N-acetylglucosamine)-L-alanyl-D-isoglutaminyl-L-lysyl-D-alanyl-D-alanine  (cytosol)
   Genes: CORMATOL_RS07790 or CORMATOL_RS07695

9. phospho-N-acetylmuramoyl-pentapeptide-transferase (meso-2,6-diaminopimelate), EC 2.7.8.13
   Undecaprenyl phosphate + UDP-N-acetylmuramoyl-L-alanyl-D-glutamyl-meso-2,6-diaminopimeloyl-D-alanyl-D-alanine -> Undecaprenyl-diphospho-N-acetylmuramoyl-L-alanyl-D-glutamyl-meso-2,6-diaminopimeloyl-D-alanyl-D-alanine + UMP  (cytosol)
   Genes: CORMATOL_RS08045

10. UDP-N-acetylglucosamine-N-acetylmuramyl-(pentapeptide)pyrophosphoryl-undecaprenol N-acetylglucosamine transferase, EC 2.4.1.227
   UDP-N-acetyl-alpha-D-glucosamine(2-) + Undecaprenyl-diphospho-N-acetylmuramoyl-L-alanyl-D-glutamyl-meso-2,6-diaminopimeloyl-D-alanyl-D-alanine -> H+ + Undecaprenyl-diphospho-N-acetylmuramoyl-(N-acetylglucosamine)-L-ala-D-glu-meso-2,6-diaminopimeloyl-D-ala-D-ala + UDP  (cytosol)
   Genes: CORMATOL_RS08060

11. glutamine synthetase (uaagmda), EC 6.3.1.2
   ATP + Ammonium + Undecaprenyl-diphospho-N-acetylmuramoyl-(N-acetylglucosamine)-L-ala-D-glu-meso-2,6-diaminopimeloyl-D-ala-D-ala -> ADP + H+ + phosphate + Undecaprenyl-diphospho-N-acetylmuramoyl-(N-acetylglucosamine)-L-alanyl-D-glutaminyl-meso-2,6-diaminopimeloyl-D-alanyl-D-alanine  (cytosol)
   Genes: CORMATOL_RS07695 or CORMATOL_RS07790

12. Peptidoglycan subunit synthesis
   Peptidoglycan polymer (n-1 subunits) + H+ + Undecaprenyl-diphospho-N-acetylmuramoyl-(N-acetylglucosamine)-L-ala-D-glu-meso-2,6-diaminopimeloyl-D-ala-D-ala -> Peptidoglycan polymer (n subunits) + CO2 + Undecaprenyl diphosphate  (cytosol)
   Genes: CORMATOL_RS00150 or CORMATOL_RS08690

13. undecaprenyl-diphosphatase, EC 3.6.1.27
   H2O + Undecaprenyl diphosphate -> H+ + phosphate + Undecaprenyl phosphate  (cytosol)
   Genes: CORMATOL_RS05915

14. Teichoic acid glucose substituted export
   Peptidoglycan polymer (n-1 subunits) + Prenol-45n teichoic acid-glucose substituted <-> glycerol teichoic acid (n=45), linked, glucose substituted + Undecaprenyl phosphate  (cytosol)

15. Teichoic acid unsubstituted export
   Peptidoglycan polymer (n-1 subunits) + Prenol-45n teichoic acid <-> glycerol teichoic acid (n=45), linked, unsubstituted + Undecaprenyl phosphate  (cytosol)

16. Polyglycerol-phosphate alpha-glucosyltransferase
   Prenol-45n teichoic acid + 45 UDPglucose <-> 45 H+ + Prenol-45n teichoic acid-glucose substituted + 45 UDP  (cytosol)
   Genes: CORMATOL_RS07930

17. glucosamine-1-phosphate N-acetyltransferase, EC 2.3.1.157
   Acetyl-CoA + D-Glucosamine 1-phosphate -> N-Acetyl-D-glucosamine 1-phosphate + CoA + H+  (cytosol)
   Genes: CORMATOL_RS12665 and CORMATOL_RS12665

18. glutamine synthetase (uaaAgld), EC 6.3.1.2
   ATP + Ammonium + Undecaprenyl-diphospho-N-acetylmuramoyl-(N-acetylglucosamine)-L-alanyl-D-glutamyl-L-lysyl-D-alanyl-D-alanine -> ADP + H+ + phosphate + Undecaprenyl-diphospho-N-acetylmuramoyl-(N-acetylglucosamine)-L-alanyl-D-glutaminyl-L-lysyl-D-alanyl-D-alanine  (cytosol)
   Genes: CORMATOL_RS07695 or CORMATOL_RS07790

19. phosphoglucosamine mutase, EC 5.4.2.10
   D-Glucosamine 1-phosphate <-> D-Glucosamine 6-phosphate  (cytosol)
   Genes: CORMATOL_RS02075

20. Myristoyl-lipoteichoic acid synthesis n=24 linked glucose substituted
   Myristoyllipoteichoic acid (n=24), linked, unsubstituted + 24 UDPglucose <-> 24 H+ + Myristoyllipoteichoic acid (n=24), linked, glucose substituted + 24 UDP  (cytosol)
   Genes: CORMATOL_RS07930

21. Palmitoyl-lipoteichoic acid synthesis n=24 linked glucose substituted
   Palmitoyllipoteichoic acid (n=24), linked, unsubstituted + 24 UDPglucose <-> 24 H+ + Palmitoyllipoteichoic acid (n=24), linked, glucose substituted + 24 UDP  (cytosol)
   Genes: CORMATOL_RS07930

22. Stearoyl-lipoteichoic acsd synthesis n=24 linked glucose substituted
   Stearoyllipoteichoic acid (n=24), linked, unsubstituted + 24 UDPglucose <-> 24 H+ + Stearoyllipoteichoic acid (n=24), linked, glucose substituted + 24 UDP  (cytosol)
   Genes: CORMATOL_RS07930

23. Anteisopentadecanoyl-lipoteichoic acid synthesis n=24 linked glucose substituted
   Anteisopentadecanoyllipoteichoic acid (n=24), linked, unsubstituted + 24 UDPglucose <-> Anteisopentadecanoyllipoteichoic acid (n=24), linked, glucose substituted + 24 H+ + 24 UDP  (cytosol)
   Genes: CORMATOL_RS07930

24. Anteisoheptadecanoyl-lipoteichoic acid synthesis n=24 linked glucose substituted
   Anteisoheptadecanoyllipoteichoic acid (n=24), linked, unsubstituted + 24 UDPglucose <-> Anteisoheptadecanoyllipoteichoic acid (n=24), linked, glucose substituted + 24 H+ + 24 UDP  (cytosol)
   Genes: CORMATOL_RS07930

25. Isotetradecanoyl-lipoteichoic acid synthesis n=24 linked glucose substituted
   Isotetradecanoyllipoteichoic acid (n=24), linked, unsubstituted + 24 UDPglucose <-> 24 H+ + Isotetradecanoyllipoteichoic acid (n=24), linked, glucose substituted + 24 UDP  (cytosol)
   Genes: CORMATOL_RS07930

26. Isopentadecanoyl-lipoteichoic acid synthesis n=24 linked glucose substituted
   Isopentadecanoyllipoteichoic acid (n=24), linked, unsubstituted + 24 UDPglucose <-> 24 H+ + Isopentadecanoyllipoteichoic acid (n=24), linked, glucose substituted + 24 UDP  (cytosol)
   Genes: CORMATOL_RS07930

27. Isohexadecanoyl-lipoteichoic acid synthesis n=24 linked glucose substituted
   Isohexadecanoyllipoteichoic acid (n=24), linked, unsubstituted + 24 UDPglucose <-> 24 H+ + Isohexadecanoyllipoteichoic acid (n=24), linked, glucose substituted + 24 UDP  (cytosol)
   Genes: CORMATOL_RS07930

28. Isoheptadecanoyl-lipoteichoic acid synthesis n=24 linked glucose substituted
   Isoheptadecanoyllipoteichoic acid (n=24), linked, unsubstituted + 24 UDPglucose <-> 24 H+ + Isoheptadecanoyllipoteichoic acid (n=24), linked, glucose substituted + 24 UDP  (cytosol)
   Genes: CORMATOL_RS07930

29. myristoyl-lipoteichoic acid synthesis (n=24), linked, N-acetylglucosamine substituted, EC 2.7.8.-
   Myristoyllipoteichoic acid (n=24), linked, unsubstituted + 24 UDP-N-acetyl-alpha-D-glucosamine(2-) <-> 24 H+ + Myristoyllipoteichoic acid (n=24), linked, N-acetyl-D-glucosamine + 24 UDP  (cytosol)
   Genes: CORMATOL_RS11765

30. palmitoyl-lipoteichoic acid synthesis (n=24), linked, N-acetylglucosamine substituted, EC 2.7.8.-
   Palmitoyllipoteichoic acid (n=24), linked, unsubstituted + 24 UDP-N-acetyl-alpha-D-glucosamine(2-) <-> 24 H+ + Palmitoyllipoteichoic acid (n=24), linked, N-acetyl-D-glucosamine + 24 UDP  (cytosol)
   Genes: CORMATOL_RS11765

31. stearoyl-lipoteichoic acid synthesis (n=24), linked, N-acetylglucosamine substituted, EC 2.7.8.-
   Stearoyllipoteichoic acid (n=24), linked, unsubstituted + 24 UDP-N-acetyl-alpha-D-glucosamine(2-) <-> 24 H+ + Stearoyllipoteichoic acid (n=24), linked, N-acetyl-D-glucosamine + 24 UDP  (cytosol)
   Genes: CORMATOL_RS11765

32. anteisopentadecanoyl-lipoteichoic acid synthesis (n=24), linked, N-acetylglucosamine substituted, EC 2.7.8.-
   Anteisopentadecanoyllipoteichoic acid (n=24), linked, unsubstituted + 24 UDP-N-acetyl-alpha-D-glucosamine(2-) <-> Anteisopentadecanoyllipoteichoic acid (n=24), linked, N-acetyl-D-glucosamine + 24 H+ + 24 UDP  (cytosol)
   Genes: CORMATOL_RS11765

33. anteisoheptadecanoyl-lipoteichoic acid synthesis (n=24), linked, N-acetylglucosamine substituted, EC 2.7.8.-
   Anteisoheptadecanoyllipoteichoic acid (n=24), linked, unsubstituted + 24 UDP-N-acetyl-alpha-D-glucosamine(2-) <-> Anteisoheptadecanoyllipoteichoic acid (n=24), linked, N-acetyl-D-glucosamine + 24 H+ + 24 UDP  (cytosol)
   Genes: CORMATOL_RS11765

34. isotetradecanoyl-lipoteichoic acid synthesis (n=24), linked, N-acetylglucosamine substituted, EC 2.7.8.-
   Isotetradecanoyllipoteichoic acid (n=24), linked, unsubstituted + 24 UDP-N-acetyl-alpha-D-glucosamine(2-) <-> 24 H+ + Isotetradecanoyllipoteichoic acid (n=24), linked, N-acetyl-D-glucosamine + 24 UDP  (cytosol)
   Genes: CORMATOL_RS11765

35. isopentadecanoyl-lipoteichoic acid synthesis (n=24), linked, N-acetylglucosamine substituted, EC 2.7.8.-
   Isopentadecanoyllipoteichoic acid (n=24), linked, unsubstituted + 24 UDP-N-acetyl-alpha-D-glucosamine(2-) <-> 24 H+ + Isopentadecanoyllipoteichoic acid (n=24), linked, N-acetyl-D-glucosamine + 24 UDP  (cytosol)
   Genes: CORMATOL_RS11765

36. isohexadecanoyl-lipoteichoic acid synthesis (n=24), linked, N-acetylglucosamine substituted, EC 2.7.8.-
   Isohexadecanoyllipoteichoic acid (n=24), linked, unsubstituted + 24 UDP-N-acetyl-alpha-D-glucosamine(2-) <-> 24 H+ + Isohexadecanoyllipoteichoic acid (n=24), linked, N-acetyl-D-glucosamine + 24 UDP  (cytosol)
   Genes: CORMATOL_RS11765

37. isoheptadecanoyl-lipoteichoic acid synthesis (n=24), linked, N-acetylglucosamine substituted, EC 2.7.8.-
   Isoheptadecanoyllipoteichoic acid (n=24), linked, unsubstituted + 24 UDP-N-acetyl-alpha-D-glucosamine(2-) <-> 24 H+ + Isoheptadecanoyllipoteichoic acid (n=24), linked, N-acetyl-D-glucosamine + 24 UDP  (cytosol)
   Genes: CORMATOL_RS11765

38. UDP-N-acetylenolpyruvoylglucosamine reductase, EC 1.1.1.158
   H+ + NADPH + UDP-N-acetyl-3-O-(1-carboxyvinyl)-D-glucosamine -> NADP+ + UDP-N-acetylmuramate  (cytosol)
   Genes: CORMATOL_RS00995

39. UDP-N-acetylmuramoyl-L-alanine synthetase, EC 6.3.2.8
   L-alanine + ATP + UDP-N-acetylmuramate -> ADP + H+ + phosphate + UDP-N-acetylmuramoyl-L-alanine  (cytosol)
   Genes: CORMATOL_RS08065

40. UDP-N-acetylmuramoyl-L-alanyl-D-glutamate synthetase, EC 6.3.2.9
   ATP + D-Glutamate + UDP-N-acetylmuramoyl-L-alanine -> ADP + H+ + phosphate + UDP-N-acetylmuramoyl-L-alanyl-D-glutamate  (cytosol)
   Genes: CORMATOL_RS08050

41. UDP-N-acetylmuramoyl-L-alanyl-D-glutamyl-meso-2,6-diaminopimelate synthetase, EC 6.3.2.13
   meso-2,6-Diaminoheptanedioate + ATP + UDP-N-acetylmuramoyl-L-alanyl-D-glutamate -> ADP + H+ + phosphate + UDP-N-acetylmuramoyl-L-alanyl-D-gamma-glutamyl-meso-2,6-diaminopimelate  (cytosol)
   Genes: CORMATOL_RS08035

42. UDP-N-acetylmuramoyl-L-alanyl-D-glutamyl-meso-2,6-diaminopimeloyl-D-alanyl-D-alanine synthetase, EC 6.3.2.15
   D-Alanyl-D-alanine + ATP + UDP-N-acetylmuramoyl-L-alanyl-D-gamma-glutamyl-meso-2,6-diaminopimelate -> ADP + H+ + phosphate + UDP-N-acetylmuramoyl-L-alanyl-D-glutamyl-meso-2,6-diaminopimeloyl-D-alanyl-D-alanine  (cytosol)

43. Undecaprenyl diphosphate synthase, EC 2.5.1.31
   Farnesyl diphosphate + 8 Isopentenyl diphosphate -> 8 Diphosphate + Undecaprenyl diphosphate  (cytosol)

Genes: CORMATOL_RS11765, CORMATOL_RS12665, CORMATOL_RS07695, CORMATOL_RS07790, CORMATOL_RS08045, CORMATOL_RS00150, CORMATOL_RS08690, CORMATOL_RS02075, CORMATOL_RS07930, CORMATOL_RS08035, CORMATOL_RS08060, CORMATOL_RS08050, CORMATOL_RS08065, CORMATOL_RS00995, CORMATOL_RS05915

Subsystem: Cell wall biosynthesis